Cholesterol metabolism in Coprococcus comes ERR1022427
Subsystem of AGORA2 Coprococcus comes ERR1022427, a genome-scale metabolic model of Coprococcus comes ERR1022427, version 2.01. It holds 4 reactions and 4 genes.

1. Dimethylallyltranstransferase, EC 2.5.1.1
   Dimethylallyl diphosphate + Isopentenyl diphosphate => Geranyl diphosphate + Diphosphate  (cytosol)
   Genes: unknown genes and ERR1022427.contigs.RAST.CDS.2462
   Rhea 22411; KEGG R01658; MetaNetX MNXR97512

2. Geranyltranstransferase, EC 2.5.1.10
   Geranyl diphosphate + Isopentenyl diphosphate => Farnesyl diphosphate + Diphosphate  (cytosol)
   Genes: unknown genes and ERR1022427.contigs.RAST.CDS.2462
   Rhea 19364; KEGG R02003; MetaNetX MNXR99634

3. Farnesyltranstransferase, EC 2.5.1.29
   Farnesyl diphosphate + Isopentenyl diphosphate => 2-trans,6-trans,10-trans-geranylgeranyl diphosphate(3-) + Diphosphate  (cytosol)
   Genes: ERR1022427.contigs.RAST.CDS.2824 or ERR1022427.contigs.RAST.CDS.1707
   MetaNetX MNXR55435

4. Farnesyltranstransferase (Trans, Trans, Cis-Geranylgeranyl Diphosphate-Generating), EC 2.5.1.-
   Farnesyl diphosphate + Isopentenyl diphosphate => Diphosphate + trans,trans,cis-Geranylgeranyl diphosphate  (cytosol)
   Genes: ERR1022427.contigs.RAST.CDS.2385
   MetaNetX MNXR99666

Genes: ERR1022427.contigs.RAST.CDS.2462, ERR1022427.contigs.RAST.CDS.2824, ERR1022427.contigs.RAST.CDS.1707, ERR1022427.contigs.RAST.CDS.2385